# Lipid metabolism > fatty acid metabolism > plastidial fatty acid synthase (ptFAS) system > termination of fatty acid chains > oleoyl-ACP thioesterase (FATA)

Organism: Oryza sativa Japonica Group
Source: MapMan bin assignment (MapMan store resource 541)

Genes assigned to this bin (1):
- LOC4347505 (oleoyl-acyl carrier protein thioesterase 1, chloroplastic)

Identifier: 5.1.4.7.1
Parent bin: Lipid metabolism > fatty acid metabolism > plastidial fatty acid synthase (ptFAS) system > termination of fatty acid chains
